A KEGG organism pathway
Organism: Planococcus glaciei (Prokaryotes > Bacteria > Bacilli > Planococcus)
Derived from the reference map by orthology, which does not show that the pathway is active here.

Reactions
* L-Glutamate <=> Ammonia + 2-Oxoglutarate. L-Glutamate + NAD+ + H2O <=> 2-Oxoglutarate + Ammonia + NADH + H+ (R00243, EC 1.4.1.2). Catalysed by glutamate dehydrogenase: FK545_14140.
* L-Glutamate <=> Ammonia + 2-Oxoglutarate. L-Glutamate + NADP+ + H2O <=> 2-Oxoglutarate + Ammonia + NADPH + H+ (R00248, EC 1.4.1.13). Catalysed by glutamate synthase (NADPH) small chain: FK545_05000.
* L-Glutamine + 2-Oxoglutarate => L-Glutamate. 2 L-Glutamate + NADP+ <=> L-Glutamine + 2-Oxoglutarate + NADPH + H+ (R00114, EC 1.4.1.13). Catalysed by glutamate synthase (NADPH) small chain: FK545_05000.
* L-Glutamine => Ammonia + L-Glutamate. L-Glutamine + H2O <=> L-Glutamate + Ammonia (R00256, EC 3.5.1.2, 6.3.5.5). Catalysed by carbamoyl-phosphate synthase large subunit: carB (FK545_00485); carbamoyl-phosphate synthase small subunit: FK545_07615; phosphoribosylformylglycinamidine synthase subunit PurQ / glutaminase: purQ (FK545_12680).
* L-Glutamine => Carbamoyl phosphate. 2 ATP + L-Glutamine + HCO3- + H2O <=> 2 ADP + Orthophosphate + L-Glutamate + Carbamoyl phosphate (R00575, EC 6.3.5.5). Catalysed by carbamoyl-phosphate synthase large subunit: carB; carbamoyl-phosphate synthase small subunit: FK545_07615.
* 2-Oxoglutaramate => 2-Oxoglutarate. 2-Oxoglutaramate + H2O <=> 2-Oxoglutarate + Ammonia (R00269, EC 3.5.1.3). Catalysed by omega-amidase: FK545_04815.
* L-Glutamine => 5-Phosphoribosylamine. 5-Phosphoribosylamine + Diphosphate + L-Glutamate <=> L-Glutamine + 5-Phospho-alpha-D-ribose 1-diphosphate + H2O (R01072, EC 2.4.2.14). Catalysed by amidophosphoribosyltransferase: FK545_12690.
* Pyruvate => L-Alanine. L-Alanine + NAD+ + H2O <=> Pyruvate + Ammonia + NADH + H+ (R00396, EC 1.4.1.1). Catalysed by alanine dehydrogenase: ald (FK545_11730), ald (FK545_14875).
* 2-Oxosuccinamate => Oxaloacetate. 2-Oxosuccinamate + H2O <=> Oxaloacetate + Ammonia (R00348, EC 3.5.1.3). Catalysed by omega-amidase: FK545_04815.
* L-Asparagine => L-Aspartate. L-Asparagine + H2O <=> L-Aspartate + Ammonia (R00485, EC 3.5.1.1). Catalysed by L-asparaginase: FK545_19385.
* L-Aspartate <=> D-Aspartate (R00491, EC 5.1.1.13). Catalysed by aspartate racemase: FK545_06265.
* L-Aspartate => N6-(1,2-Dicarboxyethyl)-AMP. GTP + IMP + L-Aspartate <=> GDP + Orthophosphate + N6-(1,2-Dicarboxyethyl)-AMP (R01135, EC 6.3.4.4). Catalysed by adenylosuccinate synthase: FK545_07185.
* L-Aspartate => N-Carbamoyl-L-aspartate. Carbamoyl phosphate + L-Aspartate <=> Orthophosphate + N-Carbamoyl-L-aspartate (R01397, EC 2.1.3.2). Catalysed by aspartate carbamoyltransferase catalytic subunit: FK545_00500.
* L-Aspartate => N-(L-Arginino)succinate. ATP + L-Citrulline + L-Aspartate <=> AMP + Diphosphate + N-(L-Arginino)succinate (R01954, EC 6.3.4.5). Catalysed by argininosuccinate synthase: FK545_16335.

Compounds on the reference map, across all species
Ammonia; Pyruvate; L-Glutamate; 2-Oxoglutarate; Oxaloacetate; L-Alanine; Succinate; L-Aspartate; L-Glutamine; Fumarate; L-Asparagine; Citrate; Carbamoyl phosphate; Succinate semialdehyde; 4-Aminobutanoate; D-Glucosamine 6-phosphate; D-Aspartate; N-Carbamoyl-L-aspartate; 2-Oxoglutaramate; N-Acetyl-L-aspartate; 2-Oxosuccinamate; 5-Phosphoribosylamine; N-(L-Arginino)succinate; N6-(1,2-Dicarboxyethyl)-AMP; (S)-1-Pyrroline-5-carboxylate; N-Acetylaspartylglutamate; beta-Citryl-L-glutamate; N-Acetylaspartylglutamylglutamate

This pathway is Alanine, aspartate and glutamate metabolism - Planococcus glaciei.
KEGG pathway pgq00250
Class: Metabolism > Amino acid metabolism

Related pathways
* Glycolysis / Gluconeogenesis; Citrate cycle (TCA cycle); Arginine biosynthesis; Purine metabolism; Pyrimidine metabolism; Glycine, serine and threonine metabolism; Lysine biosynthesis; Arginine and proline metabolism; Histidine metabolism; Cyanoamino acid metabolism; D-Amino acid metabolism; Glutathione metabolism; Amino sugar and nucleotide sugar metabolism; Pyruvate metabolism; Glyoxylate and dicarboxylate metabolism; Butanoate metabolism; C5-Branched dibasic acid metabolism; Nicotinate and nicotinamide metabolism; Pantothenate and CoA biosynthesis; Porphyrin metabolism; Nitrogen metabolism
